Organism: Solanum lycopersicum
Source: MapMan bin assignment (MapMan store resource 539)

Genes assigned to this bin (3):
- Solyc01g006140
- LOC101254874 (CDT1-like protein a, chloroplastic)
- LOC101265931 (CDT1-like protein a, chloroplastic)

MapMan bin: Cell division > DNA replication > preinitiation > helicase auxiliary factor (CDT1)
Identifier: 13.1.1.3
Parent bin: Cell division > DNA replication > preinitiation
